Pathway: Peroxisome - Vreelandella venusta MA-ZP17-13
KEGG pathway hvn04146
Organism: Vreelandella venusta MA-ZP17-13 (Prokaryotes > Bacteria > other Gammaproteobacteria > Vreelandella)
Derived from the reference map by orthology, which does not show that the pathway is active here.
Class: Cellular Processes > Transport and catabolism

## Genes
- EI420_06685: long-chain fatty acid--CoA ligase [K01897; EC 6.2.1.3]
- EI420_09125: NAD(+) diphosphatase [K03426; EC 3.6.1.22]
- EI420_05755: NADP-dependent isocitrate dehydrogenase [K00031; EC 1.1.1.42]
- EI420_11260: hydroxymethylglutaryl-CoA lyase [K01640; EC 4.1.3.4]
- EI420_11500: hydroxymethylglutaryl-CoA lyase [K01640; EC 4.1.3.4]
- EI420_17335: hydroxymethylglutaryl-CoA lyase [K01640; EC 4.1.3.4]
- EI420_02805: superoxide dismutase [K04565; EC 1.15.1.1]
- EI420_11720: superoxide dismutase [K04564; EC 1.15.1.1]
